Citrate cycle (TCA cycle) - Kinneretia aquatilis
KEGG pathway paqa00020
Organism: Kinneretia aquatilis (Prokaryotes > Bacteria > Betaproteobacteria > Roseateles)
Projected from a reference pathway through KEGG orthologs, so not all of it need apply to this organism.
Class: Metabolism > Carbohydrate metabolism

[Citrate cycle (TCA cycle, Krebs cycle) (module M00009, complete in this genome)]
1. Acetyl-CoA + Oxaloacetate <=> Citrate. Citrate + CoA <=> Acetyl-CoA + H2O + Oxaloacetate (R00351, EC 2.3.3.1). Catalysed by citrate synthase: gltA (K9V56_010400).
2. Citrate <=> Isocitrate. Citrate <=> cis-Aconitate + H2O (R01325, EC 4.2.1.3). Catalysed by aconitate hydratase 2 / 2-methylisocitrate dehydratase: acnB (K9V56_009895); aconitate hydratase A / 2-methylisocitrate dehydratase: acnA (K9V56_009395). Then: Isocitrate <=> cis-Aconitate + H2O (R01900, EC 4.2.1.3). Catalysed by aconitate hydratase 2 / 2-methylisocitrate dehydratase: acnB; aconitate hydratase A / 2-methylisocitrate dehydratase: acnA. Alternatively: Citrate <=> Isocitrate (R01324, EC 4.2.1.3). Catalysed by aconitate hydratase 2 / 2-methylisocitrate dehydratase: acnB; aconitate hydratase A / 2-methylisocitrate dehydratase: acnA.
3. Isocitrate => 2-Oxoglutarate. Isocitrate + NADP+ <=> Oxalosuccinate + NADPH + H+ (R01899, EC 1.1.1.42). Catalysed by isocitrate dehydrogenase: icd (K9V56_014345), K9V56_014350. Then: Oxalosuccinate <=> 2-Oxoglutarate + CO2 (R00268, EC 1.1.1.42). Catalysed by isocitrate dehydrogenase: icd, K9V56_014350. Alternatively: Isocitrate + NADP+ <=> 2-Oxoglutarate + CO2 + NADPH + H+ (R00267, EC 1.1.1.42). Catalysed by isocitrate dehydrogenase: icd, K9V56_014350.
4. 2-Oxoglutarate + Enzyme N6-(lipoyl)lysine => [Dihydrolipoyllysine-residue succinyltransferase] S-succinyldihydrolipoyllysine. 2-Oxoglutarate + Thiamin diphosphate <=> 3-Carboxy-1-hydroxypropyl-ThPP + CO2 (R00621, EC 1.2.4.2). Catalysed by 2-oxoglutarate dehydrogenase E1 component: K9V56_015655. Then: 3-Carboxy-1-hydroxypropyl-ThPP + Enzyme N6-(lipoyl)lysine <=> [Dihydrolipoyllysine-residue succinyltransferase] S-succinyldihydrolipoyllysine + Thiamin diphosphate (R03316, EC 1.2.4.2). Catalysed by 2-oxoglutarate dehydrogenase E1 component: K9V56_015655. Alternatively: 2-Oxoglutarate + Enzyme N6-(lipoyl)lysine <=> [Dihydrolipoyllysine-residue succinyltransferase] S-succinyldihydrolipoyllysine + CO2 (R01700, EC 1.2.4.2). Catalysed by 2-oxoglutarate dehydrogenase E1 component: K9V56_015655.
5. [Dihydrolipoyllysine-residue succinyltransferase] S-succinyldihydrolipoyllysine <=> Succinyl-CoA + Enzyme N6-(dihydrolipoyl)lysine. Succinyl-CoA + Enzyme N6-(dihydrolipoyl)lysine <=> CoA + [Dihydrolipoyllysine-residue succinyltransferase] S-succinyldihydrolipoyllysine (R02570, EC 2.3.1.61). Catalysed by 2-oxoglutarate dehydrogenase E2 component (dihydrolipoamide succinyltransferase): odhB (K9V56_015650).
6. Enzyme N6-(dihydrolipoyl)lysine <=> Enzyme N6-(lipoyl)lysine. Enzyme N6-(dihydrolipoyl)lysine + NAD+ <=> Enzyme N6-(lipoyl)lysine + NADH + H+ (R07618, EC 1.8.1.4). Catalysed by dihydrolipoyl dehydrogenase: lpdA (K9V56_006240), lpdA (K9V56_015645), K9V56_020015.
7. Succinyl-CoA <=> Succinate. ATP + Succinate + CoA <=> ADP + Orthophosphate + Succinyl-CoA (R00405, EC 6.2.1.5). Catalysed by succinyl-CoA synthetase alpha subunit: sucD (K9V56_022245); succinyl-CoA synthetase beta subunit: sucC (K9V56_022250).
8. Succinate <=> Fumarate. Quinone + Succinate <=> Hydroquinone + Fumarate (R02164, EC 1.3.5.1). Catalysed by succinate dehydrogenase flavoprotein subunit: sdhA (K9V56_010385); succinate dehydrogenase iron-sulfur subunit: K9V56_010390; succinate dehydrogenase cytochrome b subunit: sdhC (K9V56_010375); succinate dehydrogenase membrane anchor subunit: sdhD (K9V56_010380).
9. Fumarate <=> (S)-Malate. (S)-Malate <=> Fumarate + H2O (R01082, EC 4.2.1.2). Catalysed by fumarate hydratase, class I: K9V56_013170; fumarate hydratase, class II: fumC (K9V56_001905).
10. (S)-Malate <=> Oxaloacetate. (S)-Malate + NAD+ <=> Oxaloacetate + NADH + H+ (R00342, EC 1.1.1.37). Catalysed by malate dehydrogenase: K9V56_010365.

[Pyruvate oxidation, pyruvate => acetyl-CoA (module M00307, complete in this genome)]
1. Pyruvate + Thiamin diphosphate => 2-(alpha-Hydroxyethyl)thiamine diphosphate. Pyruvate + Thiamin diphosphate <=> 2-(alpha-Hydroxyethyl)thiamine diphosphate + CO2 (R00014, EC 1.2.4.1). Catalysed by pyruvate dehydrogenase E1 component: aceE (K9V56_006230).
2. 2-(alpha-Hydroxyethyl)thiamine diphosphate + Enzyme N6-(lipoyl)lysine <=> [Dihydrolipoyllysine-residue acetyltransferase] S-acetyldihydrolipoyllysine + Thiamin diphosphate (R03270, EC 1.2.4.1). Catalysed by pyruvate dehydrogenase E1 component: aceE.
3. [Dihydrolipoyllysine-residue acetyltransferase] S-acetyldihydrolipoyllysine <=> Acetyl-CoA + Enzyme N6-(dihydrolipoyl)lysine. Acetyl-CoA + Enzyme N6-(dihydrolipoyl)lysine <=> CoA + [Dihydrolipoyllysine-residue acetyltransferase] S-acetyldihydrolipoyllysine (R02569, EC 2.3.1.12). Catalysed by pyruvate dehydrogenase E2 component (dihydrolipoyllysine-residue acetyltransferase): aceF (K9V56_006235).
* Alternative to steps 1-3: Pyruvate => Acetyl-CoA. Pyruvate + CoA + NAD+ <=> Acetyl-CoA + CO2 + NADH + H+ (R00209, EC 1.2.1.104). Catalysed by pyruvate dehydrogenase E1 component: aceE; dihydrolipoyl dehydrogenase: lpdA, K9V56_020015; pyruvate dehydrogenase E2 component (dihydrolipoyllysine-residue acetyltransferase): aceF.
4. Enzyme N6-(dihydrolipoyl)lysine <=> Enzyme N6-(lipoyl)lysine. Reaction R07618 (lpdA, K9V56_020015), as in step 6 of module M00009.

[Further reactions]
* Oxaloacetate => Phosphoenolpyruvate. GTP + Oxaloacetate <=> GDP + Phosphoenolpyruvate + CO2 (R00431, EC 4.1.1.32). Catalysed by phosphoenolpyruvate carboxykinase (GTP): K9V56_001405.
* Oxaloacetate => Phosphoenolpyruvate. ITP + Oxaloacetate <=> IDP + Phosphoenolpyruvate + CO2 (R00726, EC 4.1.1.32). Catalysed by phosphoenolpyruvate carboxykinase (GTP): K9V56_001405.

[Modules complete in this genome]
* Citrate cycle, first carbon oxidation, oxaloacetate => 2-oxoglutarate (M00010)
* Citrate cycle, second carbon oxidation, 2-oxoglutarate => oxaloacetate (M00011)
* Gluconeogenesis, oxaloacetate => fructose-6P (M00003)
* Citrate cycle (TCA cycle, Krebs cycle) (M00009)
* Pyruvate oxidation, pyruvate => acetyl-CoA (M00307)
